UMP biosynthesis via de novo pathway in Wuchereria bancrofti

Class: Pyrimidine metabolism. Proteins placed by automatic annotation (unreviewed entries).

Sub-pathway: orotate from (S)-dihydroorotate (quinone route)
Step 1 of 1: dihydroorotate dehydrogenase (quinone) (EC 1.3.5.2). Genes: WBA_LOCUS10769 (A0A3P7GDU6)
  (S)-dihydroorotate + a quinone = orotate + a quinol [RHEA:30187]

Not placed at a step:
Other members. Genes: WBA_LOCUS4360 (A0A183XV84)
